One subsystem of AGORA2 Paeniclostridium sordellii R29426, a genome-scale metabolic model of Paeniclostridium sordellii R29426, version 2.01: 4 reactions and 4 genes.
Reactions are grouped by the subsystem they have in other AGORA2 strains.

reaction | equation | compartment | EC | gene rule | PMID
glycogen synthase (ADPGlc) | ADP alpha-D-glucoside(2-) -> ADP + Glycogen + H+ | cytoplasm | 2.4.1.21 | Paeniclostridium_sordellii_R29426__.RAST.CDS.3371 | -
glycogen phosphorylase | Glycogen + phosphate -> D-Glucose 1-phosphate | cytoplasm | - | Paeniclostridium_sordellii_R29426__.RAST.CDS.3372 | -
Alpha-Glucosidase | H2O + Maltose -> 2 D-glucose | cytoplasm | 3.2.1.20 | Paeniclostridium_sordellii_R29426__.RAST.CDS.1031 | -
maltose O-acetyltransferase | Acetyl-CoA + Maltose <-> Acetyl-maltose + CoA | cytoplasm | 2.3.1.79 | Paeniclostridium_sordellii_R29426__.RAST.CDS.1030 | -

Genes: Paeniclostridium_sordellii_R29426__.RAST.CDS.3372, Paeniclostridium_sordellii_R29426__.RAST.CDS.3371, Paeniclostridium_sordellii_R29426__.RAST.CDS.1031, Paeniclostridium_sordellii_R29426__.RAST.CDS.1030

Subsystem: Starch and sucrose metabolism